One subsystem of AGORA2 Eggerthella lenta C592, a genome-scale metabolic model of Eggerthella lenta C592, version 2.01: 6 reactions and 16 genes.

1. Coproporphyrinogen Oxidase (O2 Required), EC 1.3.3.3
   Coproporphyrinogen III + 2 H+ + O2 → 2 CO2 + 2 H2O + Protoporphyrinogen IX  (cytosol)
   Genes: Eggerthella_lenta_C592.CDS.3120_CDS or Eggerthella_lenta_C592.CDS.2853 or Eggerthella_lenta_C592.CDS.1631 or Eggerthella_lenta_C592.CDS.1631_CDS or Eggerthella_lenta_C592.CDS.3120 or Eggerthella_lenta_C592.CDS.2853_CDS
   Rhea 18260; KEGG R03220; MetaNetX MNXR96880

2. Ferrochelatase, Cytosol
   Fe2+ + Protoporphyrin → 2 H+ + Protoheme  (cytosol)
   Genes: Eggerthella_lenta_C592.CDS.1729_CDS or Eggerthella_lenta_C592.CDS.1729
   MetaNetX MNXR70157

3. glutamate-1-semialdehyde aminotransferase, EC 5.4.3.8
   L-Glutamate 1-semialdehyde ⇌ 5-Amino-4-oxopentanoate  (cytosol)
   Genes: Eggerthella_lenta_C592.CDS.1212_CDS or Eggerthella_lenta_C592.CDS.1212
   MetaNetX MNXR2422

4. Porphobilinogen Synthase, EC 4.2.1.24
   2 5-Amino-4-oxopentanoate → 2 H2O + H+ + Porphobilinogen  (cytosol)
   Genes: Eggerthella_lenta_C592.CDS.1210_CDS or Eggerthella_lenta_C592.CDS.1210
   Rhea 24067; KEGG R00036; MetaNetX MNXR103095

5. Hydroxymethylbilane Synthase, EC 2.5.1.61, 4.3.1.8
   H2O + 4 Porphobilinogen → Hydroxymethylbilane + 4 Ammonium  (cytosol)
   Genes: Eggerthella_lenta_C592.CDS.1207 or Eggerthella_lenta_C592.CDS.1207_CDS
   Rhea 13188; KEGG R00084; MetaNetX MNXR100658

6. Uroporphyrinogen-Iii Synthase, EC 4.2.1.75
   Hydroxymethylbilane → H2O + Uroporphyrinogen III  (cytosol)
   Genes: Eggerthella_lenta_C592.CDS.1208 or Eggerthella_lenta_C592.CDS.1208_CDS
   KEGG R03165; MetaNetX MNXR105139

Subsystem: Heme synthesis